GMP biosynthesis in Clostridium fermenticellae

Class: Purine metabolism. Proteins placed by automatic annotation (unreviewed entries).

Sub-pathway: GMP from XMP (L-Gln route)
Step 1 of 1: GMP synthase (glutamine-hydrolyzing) (EC 6.3.5.2). Genes: guaA (D4Z93_02635, A0A386H1R2)
  XMP + L-glutamine + ATP + H2O = GMP + L-glutamate + AMP + diphosphate + 2 H(+) [RHEA:11680]
